Organism: Aureibaculum algae 10Alg 115, genome GCF_006065315.1 (Bacteroidota); 4 of 8 orthologous groups of one pathway present.

- dxs, Deoxyxylulose-5-phosphate synthase (COG1154; EC 2.2.1.7): FF125_RS20815 (WP_138952004.1, 592 aa)
- pdxA, 4-hydroxy-L-threonine phosphate dehydrogenase PdxA (COG1995; EC 1.1.1.262): FF125_RS01425 (WP_138948114.1, 345 aa)
- pdxJ, Pyridoxine 5'-phosphate synthase PdxJ (COG0854; EC 2.6.99.2): FF125_RS03170 (WP_138948417.1, 237 aa)
- pdxH, Pyridoxine/pyridoxamine 5'-phosphate oxidase (COG0259; EC 1.4.3.5): FF125_RS16720 (WP_138950859.1, 215 aa)
Not found in this genome: PdxB (COG1052), pdxK (COG2240), SNZ1 (COG0214), SNZ2 (COG0311)

Pathway or system: Pyridoxal phosphate biosynthesis.
